L-alanine degradation via dehydrogenase pathway in Algoriphagus faecimaris

Class: Amino-acid degradation. Proteins placed by automatic annotation (unreviewed entries).

Sub-pathway: NH(3) and pyruvate from L-alanine
Step 1 of 1: alanine dehydrogenase (EC 1.4.1.1). Genes: SAMN04488104_101358 (A0A1G6RNZ3)
  L-alanine + NAD(+) + H2O = pyruvate + NH4(+) + NADH + H(+) [RHEA:18405]
